FAD biosynthesis in Hoyosella subflava DQS3-9A1

Class: Cofactor biosynthesis. Proteins placed by automatic annotation (unreviewed entries).

Sub-pathway: FAD from FMN
Step 1 of 1: FAD synthase (EC 2.7.7.2); riboflavin kinase (EC 2.7.1.26). Genes: ribF (AS9A_1636, F6EJR0)
  FMN + ATP + H(+) = FAD + diphosphate [RHEA:17237]
  riboflavin + ATP = FMN + ADP + H(+) [RHEA:14357]
